A KEGG organism pathway
Organism: Leopardus geoffroyi (Geoffroy's cat) (Eukaryotes > Animals > Mammals > Carnivora)
Projected from a reference pathway through KEGG orthologs, so not all of it need apply to this organism.

[Reaction sequence 1]
Step 1: L-Ornithine <=> L-Glutamate 5-semialdehyde. L-Ornithine + 2-Oxoglutarate <=> L-Glutamate 5-semialdehyde + L-Glutamate (R00667, EC 2.6.1.13). Catalysed by ornithine--oxo-acid transaminase: OAT (123577175).
Step 2: L-Glutamate 5-semialdehyde <=> (S)-1-Pyrroline-5-carboxylate. L-Glutamate 5-semialdehyde <=> (S)-1-Pyrroline-5-carboxylate + H2O (R03314). Non-enzymatic.
Step 3: (S)-1-Pyrroline-5-carboxylate <=> L-Proline. L-Proline + NAD+ <=> (S)-1-Pyrroline-5-carboxylate + NADH + H+ (R01248, EC 1.5.1.2). Catalysed by pyrroline-5-carboxylate reductase: PYCR2 (123585287), PYCR3 (123585355), PYCR1 (123604155). Alternatively: L-Proline + NADP+ <=> (S)-1-Pyrroline-5-carboxylate + NADPH + H+ (R01251, EC 1.5.1.2). Catalysed by pyrroline-5-carboxylate reductase: PYCR2, PYCR3, PYCR1.
Step 4: L-Proline => (S)-1-Pyrroline-5-carboxylate. L-Proline + Quinone <=> (S)-1-Pyrroline-5-carboxylate + Hydroquinone (R01253, EC 1.5.5.2). Catalysed by proline dehydrogenase: 123588145.

[Reaction sequence 2]
Step 1: L-Arginine <=> Guanidinoacetate. L-Arginine + Glycine <=> L-Ornithine + Guanidinoacetate (R00565, EC 2.1.4.1). Catalysed by glycine amidinotransferase: GATM (123583078).
Step 2: Guanidinoacetate => Creatine. S-Adenosyl-L-methionine + Guanidinoacetate <=> S-Adenosyl-L-homocysteine + Creatine (R01883, EC 2.1.1.2). Catalysed by guanidinoacetate N-methyltransferase: GAMT (123605000).
Step 3: Creatine => Phosphocreatine. ATP + Creatine <=> ADP + Phosphocreatine (R01881, EC 2.7.3.2). Catalysed by creatine kinase: CKB (123582118), 123583119, CKMT2 (123607674); creatine kinase M-type: CKM (123578776).
Step 4: Phosphocreatine => Creatinine. Phosphocreatine <=> Creatinine + Orthophosphate (R07420). Non-enzymatic.

[Reaction sequence 3]
Step 1: L-Glutamate => L-Glutamyl 5-phosphate. ATP + L-Glutamate <=> ADP + L-Glutamyl 5-phosphate (R00239, EC 2.7.2.11). Catalysed by delta-1-pyrroline-5-carboxylate synthetase: ALDH18A1 (123576864).
Step 2: L-Glutamyl 5-phosphate => L-Glutamate 5-semialdehyde. L-Glutamate 5-semialdehyde + Orthophosphate + NADP+ <=> L-Glutamyl 5-phosphate + NADPH + H+ (R03313, EC 1.2.1.41). Catalysed by delta-1-pyrroline-5-carboxylate synthetase: ALDH18A1.
Step 3: L-Glutamate 5-semialdehyde <=> (S)-1-Pyrroline-5-carboxylate. L-Glutamate 5-semialdehyde <=> (S)-1-Pyrroline-5-carboxylate + H2O (R03314). Non-enzymatic.
Step 4: (S)-1-Pyrroline-5-carboxylate <=> L-Proline. Reaction R01251 (PYCR2, PYCR3, PYCR1), as in step 3 of reaction sequence 1.

[Reaction sequence 4]
Step 1: L-Arginine => L-Ornithine. L-Arginine + H2O <=> L-Ornithine + Urea (R00551, EC 3.5.3.1). Catalysed by arginase: ARG2 (123584026), ARG1 (123609012).
Step 2: L-Ornithine => Putrescine. L-Ornithine <=> Putrescine + CO2 (R00670, EC 4.1.1.17). Catalysed by ornithine decarboxylase: ODC1 (123581597), 123599913.

[Reaction sequence 5 (genes listed for only part of it)]
Step 1: Putrescine => N-Acetylputrescine. Reaction R01156. No gene is listed for this step.
Step 2: N-Acetylputrescine => N4-Acetylaminobutanal. N-Acetylputrescine + H2O + Oxygen <=> N4-Acetylaminobutanal + Ammonia + Hydrogen peroxide (R04025, EC 1.4.3.4). Catalysed by monoamine oxidase: MAOB (123594037), MAOA (123595368).
Step 3: N4-Acetylaminobutanal => 4-Acetamidobutanoate. N4-Acetylaminobutanal + NAD+ + H2O <=> 4-Acetamidobutanoate + NADH + H+ (R05050, EC 1.2.1.3). Catalysed by aldehyde dehydrogenase (NAD+): ALDH16A1 (123578042), ALDH2 (123587325), ALDH1B1 (123592950), ALDH3A2 (123603084); aldehyde dehydrogenase family 9 member A1: ALDH9A1 (123586352); aldehyde dehydrogenase family 7 member A1: ALDH7A1 (123602943).
Step 4: 4-Acetamidobutanoate => 4-Aminobutanoate. Reaction R01987. No gene is listed for this step.

[Reaction sequence 6 (genes listed for only part of it)]
Step 1: L-Arginine => Agmatine. L-Arginine <=> Agmatine + CO2 (R00566, EC 4.1.1.19). Catalysed by arginine decarboxylase: AZIN2 (123597557).
Step 2: Agmatine => Putrescine. Reaction R01157. No gene is listed for this step.
Step 3: New starting compound: S-Adenosyl-L-methionine => S-Adenosylmethioninamine. S-Adenosyl-L-methionine + H+ <=> S-Adenosylmethioninamine + CO2 (R00178, EC 4.1.1.50). Catalysed by S-adenosylmethionine decarboxylase: AMD1 (123608857).
Step 4: S-Adenosylmethioninamine + Putrescine => Spermidine. S-Adenosylmethioninamine + Putrescine <=> 5'-Methylthioadenosine + Spermidine (R01920, EC 2.5.1.16). Catalysed by spermidine synthase: SRM (123597176).

[Further reactions]
  L-Glutamate 5-semialdehyde => L-Glutamate. L-Glutamate 5-semialdehyde + NADP+ + H2O <=> L-Glutamate + NADPH + H+ (R13148, EC 1.2.1.88). Catalysed by 1-pyrroline-5-carboxylate dehydrogenase: ALDH4A1 (123597281).
  L-Arginine => N(omega)-Hydroxyarginine. L-Arginine + Oxygen + NADPH + H+ <=> N(omega)-Hydroxyarginine + NADP+ + H2O (R00558, EC 1.14.13.39). Catalysed by nitric-oxide synthase, brain: NOS1 (123587304); nitric-oxide synthase, inducible: NOS2 (123603284); nitric-oxide synthase, endothelial: NOS3 (123607114).
  N(omega)-Hydroxyarginine => Nitric oxide. NADPH + 2 N(omega)-Hydroxyarginine + 2 Oxygen + H+ <=> NADP+ + 2 Nitric oxide + 2 L-Citrulline + 2 H2O (R00111, EC 1.14.13.39). Catalysed by nitric-oxide synthase, brain: NOS1; nitric-oxide synthase, inducible: NOS2; nitric-oxide synthase, endothelial: NOS3.
  4-Guanidinobutanoate <=> 4-Aminobutanoate. 4-Guanidinobutanoate + H2O <=> 4-Aminobutanoate + Urea (R01990, EC 3.5.3.7). Catalysed by taurocyamine/4-guanidinobutanoate/3-guanidinopropanoate hydrolase: AGMAT (123597227).
  4-Aminobutanoate => 4-Guanidinobutanoate. L-Arginine + 4-Aminobutanoate <=> L-Ornithine + 4-Guanidinobutanoate (R01989, EC 2.1.4.1). Catalysed by glycine amidinotransferase: GATM.
  4-Aminobutanoate <=> Homocarnosine. ATP + L-Histidine + 4-Aminobutanoate <=> ADP + Orthophosphate + Homocarnosine (R01991, EC 6.3.2.11). Catalysed by carnosine synthase: CARNS1 (123601991).
  4-Aminobutanoate => Homocarnosine. Homocarnosine + H2O <=> 4-Aminobutanoate + L-Histidine (R01992, EC 3.4.13.18, 3.4.13.20). Catalysed by beta-Ala-His dipeptidase: CNDP1 (123587519); cytosolic nonspecific dipeptidase: CNDP2 (123587516).
  Putrescine => 4-Aminobutyraldehyde. Putrescine + Oxygen + H2O <=> 4-Aminobutyraldehyde + Ammonia + Hydrogen peroxide (R01151, EC 1.4.3.22). Catalysed by diamine oxidase: AOC1 (123607111).
  4-Aminobutyraldehyde => 4-Aminobutanoate. 4-Aminobutyraldehyde + NADP+ + H2O <=> 4-Aminobutanoate + NADPH + H+ (R01986, EC 1.2.1.3). Catalysed by aldehyde dehydrogenase (NAD+): ALDH16A1, ALDH2, ALDH1B1, ALDH3A2; aldehyde dehydrogenase family 9 member A1: ALDH9A1; aldehyde dehydrogenase family 7 member A1: ALDH7A1.
  4-Aminobutyraldehyde => 4-Aminobutanoate. 4-Aminobutyraldehyde + NAD+ + H2O <=> 4-Aminobutanoate + NADH + H+ (R02549, EC 1.2.1.3). Catalysed by aldehyde dehydrogenase (NAD+): ALDH16A1, ALDH2, ALDH1B1, ALDH3A2; aldehyde dehydrogenase family 9 member A1: ALDH9A1; aldehyde dehydrogenase family 7 member A1: ALDH7A1.
  Putrescine => N-Acetylputrescine. Acetyl-CoA + Putrescine <=> CoA + N-Acetylputrescine (R01154, EC 2.3.1.57). Catalysed by diamine N-acetyltransferase: SAT1 (123594257), SAT2 (123604343).
  S-Adenosylmethioninamine + Spermidine => Spermine. S-Adenosylmethioninamine + Spermidine <=> 5'-Methylthioadenosine + Spermine (R02869, EC 2.5.1.22). Catalysed by spermine synthase: SMS (123594849).
  L-Glutamate 5-semialdehyde => L-Glutamate. L-Glutamate 5-semialdehyde + NAD+ + H2O <=> L-Glutamate + NADH + H+ (R00245, EC 1.2.1.88). Catalysed by 1-pyrroline-5-carboxylate dehydrogenase: ALDH4A1.
  (S)-1-Pyrroline-5-carboxylate => L-Glutamate. (S)-1-Pyrroline-5-carboxylate + NAD+ + 2 H2O <=> L-Glutamate + NADH + H+ (R00707, EC 1.2.1.88). Catalysed by 1-pyrroline-5-carboxylate dehydrogenase: ALDH4A1.
  L-Proline => Hydroxyproline. L-Proline + 2-Oxoglutarate + Oxygen <=> Hydroxyproline + Succinate + CO2 (R01252, EC 1.14.11.2). Catalysed by prolyl 4-hydroxylase: P4HA1 (123576641), P4HA3 (123601177), P4HA2 (123603349).
  Hydroxyproline => L-1-Pyrroline-3-hydroxy-5-carboxylate. Hydroxyproline + Quinone <=> L-1-Pyrroline-3-hydroxy-5-carboxylate + Hydroquinone (R03295, EC 1.5.5.3). Catalysed by hydroxyproline dehydrogenase: PRODH2 (123578255).
  L-1-Pyrroline-3-hydroxy-5-carboxylate => Hydroxyproline. Hydroxyproline + NAD+ <=> L-1-Pyrroline-3-hydroxy-5-carboxylate + NADH + H+ (R03291, EC 1.5.1.2). Catalysed by pyrroline-5-carboxylate reductase: PYCR2, PYCR3, PYCR1.
  L-1-Pyrroline-3-hydroxy-5-carboxylate => Hydroxyproline. Hydroxyproline + NADP+ <=> L-1-Pyrroline-3-hydroxy-5-carboxylate + NADPH + H+ (R03293, EC 1.5.1.2). Catalysed by pyrroline-5-carboxylate reductase: PYCR2, PYCR3, PYCR1.
  L-4-Hydroxyglutamate semialdehyde => L-erythro-4-Hydroxyglutamate. L-erythro-4-Hydroxyglutamate + NADH + H+ <=> L-4-Hydroxyglutamate semialdehyde + NAD+ + H2O (R05051, EC 1.2.1.88). Catalysed by 1-pyrroline-5-carboxylate dehydrogenase: ALDH4A1.
  L-erythro-4-Hydroxyglutamate => (4R)-4-Hydroxy-2-oxoglutarate. L-erythro-4-Hydroxyglutamate + 2-Oxoglutarate <=> (4R)-4-Hydroxy-2-oxoglutarate + L-Glutamate (R05052, EC 2.6.1.1). Catalysed by aspartate aminotransferase, cytoplasmic: GOT1 (123576931), GOT1L1 (123589035); aspartate aminotransferase, mitochondrial: GOT2 (123579250).
  (4R)-4-Hydroxy-2-oxoglutarate => Glyoxylate + Pyruvate. (4R)-4-Hydroxy-2-oxoglutarate <=> Pyruvate + Glyoxylate (R00471, EC 4.1.3.16). Catalysed by 4-hydroxy-2-oxoglutarate aldolase: HOGA1 (123576898).
  L-1-Pyrroline-3-hydroxy-5-carboxylate => L-erythro-4-Hydroxyglutamate. L-1-Pyrroline-3-hydroxy-5-carboxylate + NAD+ + 2 H2O <=> L-erythro-4-Hydroxyglutamate + NADH + H+ (R04444, EC 1.2.1.88). Catalysed by 1-pyrroline-5-carboxylate dehydrogenase: ALDH4A1.
  L-1-Pyrroline-3-hydroxy-5-carboxylate => L-erythro-4-Hydroxyglutamate. L-1-Pyrroline-3-hydroxy-5-carboxylate + NADP+ + 2 H2O <=> L-erythro-4-Hydroxyglutamate + NADPH + H+ (R04445, EC 1.2.1.88). Catalysed by 1-pyrroline-5-carboxylate dehydrogenase: ALDH4A1.
  D-Proline => 1-Pyrroline-2-carboxylate. D-Proline + Oxygen <=> 1-Pyrroline-2-carboxylate + Hydrogen peroxide (R02894, EC 1.4.3.3). Catalysed by D-amino-acid oxidase: DAO (123587653).
  Peptide => L-Proline. Peptide + H2O <=> L-Proline + Peptide (R00135, EC 3.4.11.5). Catalysed by cytosol aminopeptidase: LAP3 (123596136).
  trans-3-Hydroxy-L-proline => 1-Pyrroline-2-carboxylate. trans-3-Hydroxy-L-proline <=> 1-Pyrroline-2-carboxylate + H2O (R04374, EC 4.2.1.77). Catalysed by trans-L-3-hydroxyproline dehydratase: L3HYPDH (123583923).

Name of this pathway: Arginine and proline metabolism - Leopardus geoffroyi (Geoffroy's cat)
KEGG pathway lgf00330
Class: Metabolism > Amino acid metabolism

[Modules complete in this genome]
  Polyamine biosynthesis, arginine => ornithine => putrescine (M00134)
  GABA biosynthesis, eukaryotes, putrescine => GABA (M00135)
  Creatine pathway (M00047)
  Proline biosynthesis, glutamate => proline (M00015)
  Proline degradation, proline => glutamate (M00970)
  Proline metabolism (M00972)
